MapMan bin: Phytohormone action > brassinosteroid > conjugation and degradation
Species: Aquilegia oxysepala
Database: MapMan bin assignment (PLAZA 5.0)
Identifier: 11.3.3
Parent bin: Phytohormone action > brassinosteroid
Child terms with annotated genes: Phytohormone action > brassinosteroid > conjugation and degradation > steroid sulphotransferase (1); Phytohormone action > brassinosteroid > conjugation and degradation > brassinosteroid hydroxylase (CYP72B) (1)

Phytohormone action > brassinosteroid > conjugation and degradation > steroid sulphotransferase (1):
Aqoxy3G03734

Phytohormone action > brassinosteroid > conjugation and degradation > brassinosteroid hydroxylase (CYP72B) (1):
Aqoxy7G02047
